Fatty Acid Degradation in Rhodococcus rhodnii NBRC 100604
Subsystem of EMBL GEMs Rhodococcus rhodnii NBRC 100604, a genome-scale metabolic model of Rhodococcus rhodnii NBRC 100604. It holds 3 reactions and 8 genes.
The model file names no subsystems; reactions are grouped by the subsystem or pathway that their identifiers have in BiGG, VMH, KEGG or MetaCyc, so a group may be only a fragment of its pathway.

reaction | equation | compartment | EC | gene rule | PMID
Acyl-CoA dehydrogenase (butanoyl-CoA) | Crotonoyl-CoA + H+ + Nicotinamide adenine dinucleotide - reduced => Butanoyl-CoA + Nicotinamide adenine dinucleotide | cytosol | 1.3.99.2 | WP_010837218.1 or WP_010837262.1 or WP_040774501.1 or WP_051111245.1 | -
Acyl-CoA dehydrogenase (hexanoyl-CoA) | H+ + Trans-Hex-2-enoyl-CoA + Nicotinamide adenine dinucleotide - reduced => Hexanoyl-CoA (n-C6:0CoA) + Nicotinamide adenine dinucleotide | cytosol | 1.3.1.44 | WP_010837218.1 or WP_040774501.1 | -
Fatty acid  CoA ligase  tetradecanoate | ATP + Coenzyme A + Tetradecanoate (n-C14:0) => AMP + Diphosphate + Tetradecanoyl-CoA (n-C14:0CoA) | cytosol | - | WP_010837256.1 or WP_010837541.1 or WP_010839735.1 or WP_040774852.1 | -